Target: GINS1
Organism: Homo sapiens
Evidence: text mining, prediction, high-throughput screens or automatic expansion of pathway diagrams; not curated as such by hand
Identifier: Q14691
Protein name: DNA replication complex GINS protein PSF1

Text-mined or predicted regulation:
Transcription factors without a cited paper, each regulates transcription of GINS1: CEBPA, CTCF, ESR1, ETS1, FOS, FOXA1, HNF4A, SOX2, SPI1, TFAP2C [PAZAR, DoRothEA confidence D]; E2F1 [ARACNe-GTEx, JASPAR, PAZAR, DoRothEA confidence B]; MYC [RegNetwork, TRED, DoRothEA confidence D]